Organism: Dyella choica. Proteins placed by automatic annotation (unreviewed entries).

Other members. Genes: EKH80_12350 (A0A432M636), EKH80_09760 (A0A432M660)

Pathway: glycosylphosphatidylinositol-anchor biosynthesis (glycolipid biosynthesis) in Dyella choica.
